One subsystem of Path2Models BMID000000142840, a genome-scale metabolic model of Puccinia graminis f. sp. tritici (strain CRL 75-36-700-3 / race SCCL): 14 reactions and 14 genes.
The model assigns no subsystems; reactions are grouped by the KEGG pathway of their KEGG reaction, so a group may be only a fragment of its pathway. Arrows are two-way because the pipeline did not curate directions.

1. succinyl-CoA:glycine C-succinyltransferase (decarboxylating), EC 2.3.1.37
   H(+) + glycine + succinyl-CoA(5-) ⇌ CoA + CO(2) + 5-aminolevulinate  (intracellular)
   Genes: PGTG_16892

2. 5-aminolevulinate hydro-lyase (adding 5-aminolevulinate and cyclizing; porphobilinogen-forming), EC 4.2.1.24
   H(+) + 2 H2O + porphobilinogen(1-) ⇌ 2 5-aminolevulinate  (intracellular)
   Genes: PGTG_01719

3. Coproporphyrinogen:oxygen oxidoreductase(decarboxylating), EC 1.3.3.3
   2 H(+) + dioxygen + coproporphyrinogen III(4-) ⇌ 2 CO(2) + 2 H2O + protoporphyrinogen(2-)  (intracellular)
   Genes: PGTG_19445

4. Uroporphyrinogen-III carboxy-lyase, EC 4.1.1.37
   4 H(+) + uroporphyrinogen III(8-) ⇌ 4 CO(2) + coproporphyrinogen III(4-)  (intracellular)
   Genes: PGTG_08867

5. Uroporphyrinogen I carboxy-lyase, EC 4.1.1.37
   4 H(+) + uroporphyrinogen I ⇌ 4 CO(2) + coproporphyrinogen I  (intracellular)
   Genes: PGTG_08867

6. coproporphyrinogen-III:S-adenosyl-L-methionine oxidoreductase(decarboxylating), EC 1.3.99.22
   2 CO(2) + 2 5'-deoxyadenosine + protoporphyrinogen(2-) + 2 L-methionine zwitterion ⇌ 2 S-adenosyl-L-methionine + coproporphyrinogen III(4-)  (intracellular)
   Genes: PGTG_19445

7. protoporphyrinogen-IX:oxygen oxidoreductase, EC 1.3.3.4
   3 hydrogen peroxide + Protoporphyrin ⇌ protoporphyrinogen(2-) + 3 dioxygen  (intracellular)
   Genes: PGTG_06631

8. protoporphyrinogen IX:menaquinone oxidoreductase, EC 1.3.5.3
   Protoporphyrin + 3 Menaquinol ⇌ protoporphyrinogen(2-) + 3 Menaquinone  (intracellular)
   Genes: PGTG_06631

9. Cytochrome c apocytochrome-c-lyase, EC 4.4.1.17
   holocytochrome c ⇌ heme b + Apocytochrome c  (intracellular)
   Genes: PGTG_00085 or PGTG_01941

10. protoheme IX farnesyltransferase, EC 2.5.1.-
   H2O + heme b + Farnesyl diphosphate ⇌ diphosphate(3-) + ferroheme o  (intracellular)
   Genes: PGTG_20110

11. R07412
   ferroheme o ⇌ heme a  (intracellular)
   Genes: PGTG_07491 or PGTG_12543

12. L-glutamate:tRNA(Glu) ligase (AMP-forming), EC 6.1.1.17, 6.1.1.24
   ATP + L-glutamate + tRNA(Glu) ⇌ diphosphate(3-) + AMP + L-glutamyl-tRNA(Glu)  (intracellular)
   Genes: PGTG_11523 or PGTG_17719

13. protoheme ferro-lyase (protoporphyrin-forming), EC 4.99.1.1
   2 H(+) + heme b ⇌ Fe(2+) + Protoporphyrin  (intracellular)
   Genes: PGTG_08955

14. porphobilinogen:(4-[2-carboxyethyl]-3-[carboxymethyl]pyrrol-2-yl)methyltransferase (hydrolysing), EC 2.5.1.61, 4.2.1.24, 4.3.1.8
   H2O + 4 porphobilinogen(1-) ⇌ 4 NH4(+) + preuroporphyrinogen(8-)  (intracellular)
   Genes: PGTG_08571

Genes: PGTG_16892, PGTG_19445, PGTG_00085, PGTG_01941, PGTG_20110, PGTG_08955, PGTG_06631, PGTG_08867, PGTG_08571, PGTG_01719, PGTG_11523, PGTG_17719, PGTG_07491, PGTG_12543

Subsystem: Porphyrin and chlorophyll metabolism